1-deoxy-D-xylulose 5-phosphate biosynthesis in Aeromonas dhakensis

Class: Metabolic intermediate biosynthesis. Proteins placed by automatic annotation (unreviewed entries).

Sub-pathway: 1-deoxy-D-xylulose 5-phosphate from D-glyceraldehyde 3-phosphate and pyruvate
Step 1 of 1: 1-deoxy-D-xylulose-5-phosphate synthase (EC 2.2.1.7). Genes: dxs (HMPREF1171_00151, K1JE21)
  D-glyceraldehyde 3-phosphate + pyruvate + H(+) = 1-deoxy-D-xylulose 5-phosphate + CO2 [RHEA:12605]
